One subsystem of EMBL GEMs Desulfovibrio longus DSM 6739, a genome-scale metabolic model of Desulfovibrio longus DSM 6739: 97 reactions and 47 genes.
The model file names no subsystems; reactions are grouped by the subsystem or pathway that their identifiers have in BiGG, VMH, KEGG or MetaCyc, so a group may be only a fragment of its pathway.

- 2-Acyl-sn-glycero-3-phosphoglycerol (n-C14:0) [periplasm] => 2-Acyl-sn-glycero-3-phosphoglycerol (n-C14:0) [cytosol]. 2-Acyl-sn-glycero-3-phosphoglycerol (n-C14:0) transporter via facilitated diffusion (periplasm), no gene assigned.
- 2-Acyl-sn-glycero-3-phosphoglycerol (n-C14:1) [periplasm] => 2-Acyl-sn-glycero-3-phosphoglycerol (n-C14:1) [cytosol]. 2-Acyl-sn-glycero-3-phosphoglycerol (n-C14:1) transporter via facilitated diffusion (periplasm), no gene assigned.
- H+ [periplasm] + 2-Dehydro-D-gluconate [periplasm] => H+ [cytosol] + 2-Dehydro-D-gluconate [cytosol]. 2DHGLCNkt tpp, no gene assigned.
- H+ [periplasm] + 3-Methylbutanoic acid [periplasm] => H+ [cytosol] + 3-Methylbutanoic acid [cytosol]. H+/Isovalerate symport (periplasm), encoded by WP_022662353.1.
- Sodium [periplasm] + 3-Methylbutanoic acid [periplasm] => Sodium [cytosol] + 3-Methylbutanoic acid [cytosol]. Na+/Isovalerate symport (periplasm), encoded by WP_022662353.1.
- H+ [periplasm] + 3-Oxoadipate [periplasm] <=> H+ [cytosol] + 3-Oxoadipate [cytosol]. 3OXOADPt LPAREN pp RPAREN, no gene assigned.
- H+ [periplasm] + 4-Hydroxyphenylacetate [periplasm] => H+ [cytosol] + 4-Hydroxyphenylacetate [cytosol]. 4 hydroxyphenylacetate transport in via proton symport periplasm, encoded by WP_081650536.1.
- Acetate [periplasm] + H+ [periplasm] <=> Acetate [cytosol] + H+ [cytosol]. Acetate reversible transport via proton symport (periplasm), encoded by WP_022662353.1.
- Acetate [periplasm] + Sodium [periplasm] <=> Acetate [cytosol] + Sodium [cytosol]. Na+/Acetate symport (periplasm), encoded by WP_022662353.1.
- ATP [cytosol] + H2O [cytosol] + D-Alanyl-D-alanine [periplasm] => ADP [cytosol] + D-Alanyl-D-alanine [cytosol] + H+ [cytosol] + Phosphate [cytosol]. D-alanyl-D-alanine (DalaDala) transport via ABC system (periplasm), encoded by WP_022660246.1 and WP_022660247.1 and WP_022662739.1 and WP_027189246.1 and WP_040368237.1.
- Arsenite [cytosol] + Sodium [periplasm] => Sodium [cytosol] + Arsenite [periplasm]. Arsenite transporter via sodium antiport (periplasm), encoded by WP_022660687.1.
- H+ [periplasm] + Butanol [periplasm] <=> H+ [cytosol] + Butanol [cytosol]. Butanol transport via proton symport (periplasm), no gene assigned.
- Butyrate (n-C4:0) [periplasm] + H+ [periplasm] <=> Butyrate (n-C4:0) [cytosol] + H+ [cytosol]. Butyrate transport via proton symport, reversible (periplasm), encoded by WP_022662353.1.
- Butyrate (n-C4:0) [periplasm] + Sodium [periplasm] => Butyrate (n-C4:0) [cytosol] + Sodium [cytosol]. Butyrate transport via sodium symport (periplasm), encoded by WP_022662353.1.
- Succinate [cytosol] + Citrate [periplasm] => Citrate [cytosol] + Succinate [periplasm]. Citrate transport via succinate antiport (periplasm), encoded by WP_022662984.1.
- Citrate [periplasm] + H+ [periplasm] => Citrate [cytosol] + H+ [cytosol]. CITt kt, encoded by WP_051142078.1.
- CO2 [periplasm] <=> CO2 [cytosol]. CO2 transporter via diffusion (periplasm), spontaneous (no gene).
- ATP [cytosol] + H2O [cytosol] + L-Carnitine [periplasm] => ADP [cytosol] + L-Carnitine [cytosol] + H+ [cytosol] + Phosphate [cytosol]. L-carnitine transport via ABC system (periplasm), no gene assigned.
- L-Carnitine [periplasm] + H+ [periplasm] <=> L-Carnitine [cytosol] + H+ [cytosol]. L-carnitine outward transport (H+ antiport), encoded by WP_051142078.1.
- ATP [cytosol] + H2O [cytosol] + D-Carnitine [periplasm] => ADP [cytosol] + D-Carnitine [cytosol] + H+ [cytosol] + Phosphate [cytosol]. D-carnitine transport via ABC system (periplasm), no gene assigned.
- D-Carnitine [periplasm] + H+ [periplasm] <=> D-Carnitine [cytosol] + H+ [cytosol]. D-carnitine outward transport (H+ antiport), encoded by WP_051142078.1.
- ATP [cytosol] + H2O [cytosol] + Crotonobetaine [periplasm] => ADP [cytosol] + Crotonobetaine [cytosol] + H+ [cytosol] + Phosphate [cytosol]. Crotonobetaine transport via ABC system (periplasm), no gene assigned.
- Crotonobetaine [periplasm] + H+ [periplasm] <=> Crotonobetaine [cytosol] + H+ [cytosol]. Cronobetaine outward transport (H+ antiport), encoded by WP_051142078.1.
- D-Alanine [periplasm] + H+ [periplasm] => D-Alanine [cytosol] + H+ [cytosol]. D-alanine transport in via proton symport (periplasm), no gene assigned.
- H+ [periplasm] + D-Lactate [periplasm] <=> H+ [cytosol] + D-Lactate [cytosol]. D-lactate transport via proton symport (periplasm), encoded by WP_022662462.1.
- Ethanol [periplasm] <=> Ethanol [cytosol]. Ethanol reversible transport via diffusion (periplasm), spontaneous (no gene).
- GTP [cytosol] + H2O [cytosol] + Fe3+ [periplasm] => Fe3+ [cytosol] + GDP [cytosol] + H+ [cytosol] + Phosphate [cytosol]. Iron (III) transport via ABC system (GTP) (periplasm), no gene assigned.
- ATP [cytosol] + Enterochelin [cytosol] + H2O [cytosol] => ADP [cytosol] + H+ [cytosol] + Phosphate [cytosol] + Enterochelin [periplasm]. Enterochelin transport2 via ABC system periplasm, encoded by WP_022663490.1.
- D-Glucuronate [periplasm] + H+ [periplasm] <=> D-Glucuronate [cytosol] + H+ [cytosol]. D-glucuronate transport via proton symport, reversible (periplasm), no gene assigned.
- ATP [cytosol] + H2O [cytosol] + L-Glutamine [periplasm] => ADP [cytosol] + L-Glutamine [cytosol] + H+ [cytosol] + Phosphate [cytosol]. L-glutamine transport via ABC system (periplasm) (EC 3.6.3.21), encoded by (WP_022660445.1 and WP_051142043.1) or (WP_022660443.1 and WP_022660444.1 and WP_022660445.1).
- Glycine betaine [periplasm] + H+ [periplasm] => Glycine betaine [cytosol] + H+ [cytosol]. Glycine betaine transport via proton symport (periplasm), encoded by WP_051142078.1.
- Phosphate [cytosol] + Glycerol 3-phosphate [periplasm] => Glycerol 3-phosphate [cytosol] + Phosphate [periplasm]. Glycerol-3-phosphate : phosphate antiporter (periplasm), no gene assigned.
- Glycolate [periplasm] + H+ [periplasm] <=> Glycolate [cytosol] + H+ [cytosol]. Glycolate transport via proton symport, reversible (periplasm), encoded by WP_022662462.1.
- Glycerol [cytosol] <=> Glycerol [periplasm]. Glycerol transport via channel (periplasm), spontaneous (no gene).
- Guanine [periplasm] + H+ [periplasm] => Guanine [cytosol] + H+ [cytosol]. Guanine transport in via proton symport (periplasm), encoded by WP_022662172.1.
- H2O [periplasm] <=> H2O [cytosol]. H2O transport via diffusion (periplasm), spontaneous (no gene).
- H2 [periplasm] <=> H2 [cytosol]. Hydrogen transport diffusion (periplasm), spontaneous (no gene).
- H+ [periplasm] + Hexanoate (n-C6:0) [periplasm] <=> H+ [cytosol] + Hexanoate (n-C6:0) [cytosol]. Hexanoate transport via proton symport, reversible (periplasm), no gene assigned.
- H+ [periplasm] + Hypoxanthine [periplasm] => H+ [cytosol] + Hypoxanthine [cytosol]. Hypoxanthine transport in via proton symport (periplasm), encoded by WP_022662172.1.
- H+ [periplasm] + Isocitrate [periplasm] <=> H+ [cytosol] + Isocitrate [cytosol]. ICITt kt, encoded by WP_051142078.1.
- ATP [cytosol] + H2O [cytosol] + L-Isoleucine [periplasm] => ADP [cytosol] + H+ [cytosol] + L-Isoleucine [cytosol] + Phosphate [cytosol]. L-isoleucine transport via ABC system (periplasm), encoded by (WP_022660922.1 and WP_022661249.1 and WP_022661250.1 and WP_022662501.1 and WP_081650527.1) or (WP_022660925.1 and WP_022660926.1 and WP_022661180.1 and WP_022662502.1 and WP_022662504.1) or (WP_022660926.1 and WP_022661180.1 and WP_022662502.1 and WP_022662504.1 and WP_081650609.1) or (WP_022662501.1 and WP_022662502.1 and WP_022662504.1 and WP_022662505.1 and WP_081650609.1).
- ATP [cytosol] + H2O [cytosol] + KDO(2)-lipid IV(A) [cytosol] => ADP [cytosol] + H+ [cytosol] + Phosphate [cytosol] + KDO(2)-lipid IV(A) [periplasm]. KDO(2)-lipid IV A transport via ABC system (periplasm), encoded by WP_022662609.1 or WP_022663490.1.
- ATP [cytosol] + H2O [cytosol] + L-Leucine [periplasm] => ADP [cytosol] + H+ [cytosol] + L-Leucine [cytosol] + Phosphate [cytosol]. L-leucine transport via ABC system (periplasm), encoded by (WP_022660922.1 and WP_022661249.1 and WP_022661250.1 and WP_022662501.1 and WP_081650527.1) or (WP_022660925.1 and WP_022660926.1 and WP_022661180.1 and WP_022662502.1 and WP_022662504.1) or (WP_022660925.1 and WP_022660926.1 and WP_022662502.1 and WP_022662504.1 and WP_022662505.1) or (WP_022660926.1 and WP_022661180.1 and WP_022662502.1 and WP_022662504.1 and WP_081650609.1) or (WP_022662501.1 and WP_022662502.1 and WP_022662504.1 and WP_022662505.1 and WP_081650609.1).
- Methanol [periplasm] <=> Methanol [cytosol]. Methanol reversible transport via diffusion (periplasm), spontaneous (no gene).
- Potassium [cytosol] + Ammonium [periplasm] => Ammonium [cytosol] + Potassium [periplasm]. Ammonium transport out via K+ antiport (periplasm), encoded by WP_022663262.1.
- ATP [cytosol] + H2O [cytosol] + Nitrate [periplasm] => ADP [cytosol] + H+ [cytosol] + Nitrate [cytosol] + Phosphate [cytosol]. Nitrate transport via ABC system (periplasm) (EC 3.6.3.26), no gene assigned.
- ATP [cytosol] + H2O [cytosol] + 1,2-didodecanoyl-sn-glycerol 3-phosphate [cytosol] => ADP [cytosol] + H+ [cytosol] + Phosphate [cytosol] + 1,2-didodecanoyl-sn-glycerol 3-phosphate [periplasm]. Phosphatidate transport via ABC system (n-C12:0, periplasm), encoded by WP_022662609.1 or WP_022663490.1.
- ATP [cytosol] + H2O [cytosol] + 1,2-ditetradecanoyl-sn-glycerol 3-phosphate [cytosol] => ADP [cytosol] + H+ [cytosol] + Phosphate [cytosol] + 1,2-ditetradecanoyl-sn-glycerol 3-phosphate [periplasm]. Phosphatidate transport via ABC system (n-C14:0, periplasm), encoded by WP_022662609.1 or WP_022663490.1.
- ATP [cytosol] + H2O [cytosol] + 1,2-ditetradec-7-enoyl-sn-glycerol 3-phosphate [cytosol] => ADP [cytosol] + H+ [cytosol] + Phosphate [cytosol] + 1,2-ditetradec-7-enoyl-sn-glycerol 3-phosphate [periplasm]. Phosphatidate transport via ABC system (n-C14:1, periplasm), encoded by WP_022662609.1 or WP_022663490.1.
- ATP [cytosol] + H2O [cytosol] + 1,2-dihexadecanoyl-sn-glycerol 3-phosphate [cytosol] => ADP [cytosol] + H+ [cytosol] + Phosphate [cytosol] + 1,2-dihexadecanoyl-sn-glycerol 3-phosphate [periplasm]. Phosphatidate transport via ABC system (n-C16:0, periplasm), encoded by WP_022662609.1 or WP_022663490.1.
- ATP [cytosol] + H2O [cytosol] + 1,2-dihexadec-9-enoyl-sn-glycerol 3-phosphate [cytosol] => ADP [cytosol] + H+ [cytosol] + Phosphate [cytosol] + 1,2-dihexadec-9-enoyl-sn-glycerol 3-phosphate [periplasm]. Phosphatidate transport via ABC system (n-C16:1, periplasm), encoded by WP_022662609.1 or WP_022663490.1.
- ATP [cytosol] + H2O [cytosol] + 1,2-dioctadecanoyl-sn-glycerol 3-phosphate [cytosol] => ADP [cytosol] + H+ [cytosol] + Phosphate [cytosol] + 1,2-dioctadecanoyl-sn-glycerol 3-phosphate [periplasm]. Phosphatidate transport via ABC system (n-C18:0, periplasm), encoded by WP_022662609.1 or WP_022663490.1.
- ATP [cytosol] + H2O [cytosol] + 1,2-dioctadec-11-enoyl-sn-glycerol 3-phosphate [cytosol] => ADP [cytosol] + H+ [cytosol] + Phosphate [cytosol] + 1,2-dioctadec-11-enoyl-sn-glycerol 3-phosphate [periplasm]. Phosphatidate transport via ABC system (n-C18:1, periplasm), encoded by WP_022662609.1 or WP_022663490.1.
- ATP [cytosol] + H2O [cytosol] + Phosphatidylethanolamine (didodecanoyl, n-C12:0) [cytosol] => ADP [cytosol] + H+ [cytosol] + Phosphate [cytosol] + Phosphatidylethanolamine (didodecanoyl, n-C12:0) [periplasm]. Phosphatidylethanolamine transport via ABC system (n-C12:0, periplasm), encoded by WP_022662609.1 or WP_022663490.1.
- ATP [cytosol] + H2O [cytosol] + Phosphatidylethanolamine (ditetradecanoyl, n-C14:0) [cytosol] => ADP [cytosol] + H+ [cytosol] + Phosphate [cytosol] + Phosphatidylethanolamine (ditetradecanoyl, n-C14:0) [periplasm]. Phosphatidylethanolamine transport via ABC system (n-C14:0, periplasm), encoded by WP_022662609.1 or WP_022663490.1.
- ATP [cytosol] + H2O [cytosol] + Phosphatidylethanolamine (ditetradec-7-enoyl, n-C14:1) [cytosol] => ADP [cytosol] + H+ [cytosol] + Phosphate [cytosol] + Phosphatidylethanolamine (ditetradec-7-enoyl, n-C14:1) [periplasm]. Phosphatidylethanolamine transport via ABC system (n-C14:1, periplasm), encoded by WP_022662609.1 or WP_022663490.1.
- ATP [cytosol] + H2O [cytosol] + Phosphatidylethanolamine (dihexadecanoyl, n-C16:0) [cytosol] => ADP [cytosol] + H+ [cytosol] + Phosphate [cytosol] + Phosphatidylethanolamine (dihexadecanoyl, n-C16:0) [periplasm]. Phosphatidylethanolamine transport via ABC system (n-C16:0, periplasm), encoded by WP_022662609.1 or WP_022663490.1.
- ATP [cytosol] + H2O [cytosol] + Phosphatidylethanolamine (dihexadec-9enoyl, n-C16:1) [cytosol] => ADP [cytosol] + H+ [cytosol] + Phosphate [cytosol] + Phosphatidylethanolamine (dihexadec-9enoyl, n-C16:1) [periplasm]. Phosphatidylethanolamine transport via ABC system (n-C16:1, periplasm), encoded by WP_022662609.1 or WP_022663490.1.
- ATP [cytosol] + H2O [cytosol] + Phosphatidylethanolamine (dioctadecanoyl, n-C18:0) [cytosol] => ADP [cytosol] + H+ [cytosol] + Phosphate [cytosol] + Phosphatidylethanolamine (dioctadecanoyl, n-C18:0) [periplasm]. Phosphatidylethanolamine transport via ABC system (n-C18:0, periplasm), encoded by WP_022662609.1 or WP_022663490.1.
- ATP [cytosol] + H2O [cytosol] + Phosphatidylethanolamine (dioctadec-11-enoyl, n-C18:1) [cytosol] => ADP [cytosol] + H+ [cytosol] + Phosphate [cytosol] + Phosphatidylethanolamine (dioctadec-11-enoyl, n-C18:1) [periplasm]. Phosphatidylethanolamine transport via ABC system (n-C18:1, periplasm), encoded by WP_022662609.1 or WP_022663490.1.
- ATP [cytosol] + H2O [cytosol] + Phosphatidylglycerol (didodecanoyl, n-C12:0) [cytosol] => ADP [cytosol] + H+ [cytosol] + Phosphate [cytosol] + Phosphatidylglycerol (didodecanoyl, n-C12:0) [periplasm]. Phosphatidylglycerol transport via ABC system (n-C12:0, periplasm), encoded by WP_022662609.1 or WP_022663490.1.
- ATP [cytosol] + H2O [cytosol] + Phosphatidylglycerol (ditetradecanoyl, n-C14:0) [cytosol] => ADP [cytosol] + H+ [cytosol] + Phosphate [cytosol] + Phosphatidylglycerol (ditetradecanoyl, n-C14:0) [periplasm]. Phosphatidylglycerol transport via ABC system (n-C14:0, periplasm), encoded by WP_022662609.1 or WP_022663490.1.
- ATP [cytosol] + H2O [cytosol] + Phosphatidylglycerol (ditetradec-7-enoyl, n-C14:1) [cytosol] => ADP [cytosol] + H+ [cytosol] + Phosphate [cytosol] + Phosphatidylglycerol (ditetradec-7-enoyl, n-C14:1) [periplasm]. Phosphatidylglycerol transport via ABC system (n-C14:1, periplasm), encoded by WP_022662609.1 or WP_022663490.1.
- ATP [cytosol] + H2O [cytosol] + Phosphatidylglycerol (dihexadecanoyl, n-C16:0) [cytosol] => ADP [cytosol] + H+ [cytosol] + Phosphate [cytosol] + Phosphatidylglycerol (dihexadecanoyl, n-C16:0) [periplasm]. Phosphatidylglycerol transport via ABC system (n-C16:0, periplasm), encoded by WP_022662609.1 or WP_022663490.1.
- ATP [cytosol] + H2O [cytosol] + Phosphatidylglycerol (dihexadec-9-enoyl, n-C16:1) [cytosol] => ADP [cytosol] + H+ [cytosol] + Phosphate [cytosol] + Phosphatidylglycerol (dihexadec-9-enoyl, n-C16:1) [periplasm]. Phosphatidylglycerol transport via ABC system (n-C16:1, periplasm), encoded by WP_022662609.1 or WP_022663490.1.
- ATP [cytosol] + H2O [cytosol] + Phosphatidylglycerol (dioctadecanoyl, n-C18:0) [cytosol] => ADP [cytosol] + H+ [cytosol] + Phosphate [cytosol] + Phosphatidylglycerol (dioctadecanoyl, n-C18:0) [periplasm]. Phosphatidylglycerol transport via ABC system (n-C18:0, periplasm), encoded by WP_022662609.1 or WP_022663490.1.
- ATP [cytosol] + H2O [cytosol] + Phosphatidylglycerol (dioctadec-11-enoyl, n-C18:1) [cytosol] => ADP [cytosol] + H+ [cytosol] + Phosphate [cytosol] + Phosphatidylglycerol (dioctadec-11-enoyl, n-C18:1) [periplasm]. Phosphatidylglycerol transport via ABC system (n-C18:1, periplasm), encoded by WP_022662609.1 or WP_022663490.1.
- ATP [cytosol] + H2O [cytosol] + Phosphatidylglycerophosphate (didodecanoyl, n-C12:0) [cytosol] => ADP [cytosol] + H+ [cytosol] + Phosphate [cytosol] + Phosphatidylglycerophosphate (didodecanoyl, n-C12:0) [periplasm]. Phosphatidylglycerophosphate transport via ABC system (n-C12:0, periplasm), encoded by WP_022662609.1 or WP_022663490.1.
- ATP [cytosol] + H2O [cytosol] + Phosphatidylglycerophosphate (ditetradecanoyl, n-C14:0) [cytosol] => ADP [cytosol] + H+ [cytosol] + Phosphate [cytosol] + Phosphatidylglycerophosphate (ditetradecanoyl, n-C14:0) [periplasm]. Phosphatidylglycerophosphate transport via ABC system (n-C14:0, periplasm), encoded by WP_022662609.1 or WP_022663490.1.
- ATP [cytosol] + H2O [cytosol] + Phosphatidylglycerophosphate (ditetradec-7-enoyl, n-C14:1) [cytosol] => ADP [cytosol] + H+ [cytosol] + Phosphate [cytosol] + Phosphatidylglycerophosphate (ditetradec-7-enoyl, n-C14:1) [periplasm]. Phosphatidylglycerophosphate transport via ABC system (n-C14:1, periplasm), encoded by WP_022662609.1 or WP_022663490.1.
- ATP [cytosol] + H2O [cytosol] + Phosphatidylglycerophosphate (dihexadecanoyl, n-C16:0) [cytosol] => ADP [cytosol] + H+ [cytosol] + Phosphate [cytosol] + Phosphatidylglycerophosphate (dihexadecanoyl, n-C16:0) [periplasm]. Phosphatidylglycerophosphate transport via ABC system (n-C16:0, periplasm), encoded by WP_022662609.1 or WP_022663490.1.
- ATP [cytosol] + H2O [cytosol] + Phosphatidylglycerophosphate (dihexadec-9-enoyl, n-C16:1) [cytosol] => ADP [cytosol] + H+ [cytosol] + Phosphate [cytosol] + Phosphatidylglycerophosphate (dihexadec-9-enoyl, n-C16:1) [periplasm]. Phosphatidylglycerophosphate transport via ABC system (n-C16:1, periplasm), encoded by WP_022662609.1 or WP_022663490.1.
- ATP [cytosol] + H2O [cytosol] + Phosphatidylglycerophosphate (dioctadecanoyl, n-C18:0) [cytosol] => ADP [cytosol] + H+ [cytosol] + Phosphate [cytosol] + Phosphatidylglycerophosphate (dioctadecanoyl, n-C18:0) [periplasm]. Phosphatidylglycerophosphate transport via ABC system (n-C18:0, periplasm), encoded by WP_022662609.1 or WP_022663490.1.
- ATP [cytosol] + H2O [cytosol] + Phosphatidylglycerophosphate (dioctadec-11-enoyl, n-C18:1) [cytosol] => ADP [cytosol] + H+ [cytosol] + Phosphate [cytosol] + Phosphatidylglycerophosphate (dioctadec-11-enoyl, n-C18:1) [periplasm]. Phosphatidylglycerophosphate transport via ABC system (n-C18:1, periplasm), encoded by WP_022662609.1 or WP_022663490.1.
- H+ [periplasm] + Propionate (n-C3:0) [periplasm] => H+ [cytosol] + Propionate (n-C3:0) [cytosol]. H+/Propionate symporter (periplasm), encoded by WP_022662353.1.
- Sodium [periplasm] + Propionate (n-C3:0) [periplasm] => Sodium [cytosol] + Propionate (n-C3:0) [cytosol]. Na+/Propionate symporter (periplasm), encoded by WP_022662353.1.
- H+ [periplasm] + L-Proline [periplasm] <=> H+ [cytosol] + L-Proline [cytosol]. L-proline reversible transport via proton symport (periplasm), encoded by WP_051142078.1.
- ATP [cytosol] + H2O [cytosol] + Putrescine [periplasm] => ADP [cytosol] + H+ [cytosol] + Phosphate [cytosol] + Putrescine [cytosol]. Putrescine transport via ABC system (periplasm) (EC 3.6.3.31), encoded by WP_040368383.1 or (WP_022662742.1 and WP_022662743.1 and WP_022662744.1 and WP_027189247.1).
- H+ [periplasm] + Pyruvate [periplasm] <=> H+ [cytosol] + Pyruvate [cytosol]. Pyruvate reversible transport via proton symport (periplasm), encoded by WP_022662353.1.
- Sodium [periplasm] + Pyruvate [periplasm] => Sodium [cytosol] + Pyruvate [cytosol]. Pyruvate transport via sodium symport, encoded by WP_022662353.1.
- ATP [cytosol] + H2O [cytosol] + Salmochelin-S4 [cytosol] => ADP [cytosol] + H+ [cytosol] + Phosphate [cytosol] + Salmochelin-S4 [periplasm]. Salmochelin S4 transport via ABC system periplasm, encoded by WP_022663490.1.
- ATP [cytosol] + H2O [cytosol] + Spermidine [periplasm] => ADP [cytosol] + H+ [cytosol] + Phosphate [cytosol] + Spermidine [cytosol]. Spermidine transport via ABC system (periplasm) (EC 3.6.3.31), encoded by WP_022662742.1 and WP_022662743.1 and WP_022662744.1 and WP_027189247.1.
- Toluene [periplasm] <=> Toluene [cytosol]. Toluene transport via diffusion, no gene assigned.
- H+ [periplasm] + 4-Hydroxybenzoate [periplasm] <=> 4-Hydroxybenzoate [cytosol] + H+ [cytosol]. UHBZ1t LPAREN pp RPAREN, no gene assigned.
- ATP [cytosol] + H2O [cytosol] + L-Valine [periplasm] => ADP [cytosol] + H+ [cytosol] + Phosphate [cytosol] + L-Valine [cytosol]. L-valine transport via ABC system (periplasm), encoded by (WP_022660922.1 and WP_022661249.1 and WP_022661250.1 and WP_022662501.1 and WP_081650527.1) or (WP_022660925.1 and WP_022660926.1 and WP_022661180.1 and WP_022662502.1 and WP_022662504.1) or (WP_022660926.1 and WP_022661180.1 and WP_022662502.1 and WP_022662504.1 and WP_081650609.1) or (WP_022662501.1 and WP_022662502.1 and WP_022662504.1 and WP_022662505.1 and WP_081650609.1).
- ATP [cytosol] + H2O [cytosol] + L-Arginine [periplasm] => ADP [cytosol] + L-Arginine [cytosol] + H+ [cytosol] + Phosphate [cytosol]. L-arginine transport via ABC system (periplasm) (EC 3.6.3.21), encoded by WP_022660445.1 and WP_051142043.1.
- L-Arginine [cytosol] + H+ [periplasm] => H+ [cytosol] + L-Arginine [periplasm]. L-arginine transport out via proton antiport (cytoplasm to periplasm), encoded by WP_022661203.1.
- H+ [periplasm] + Arsenate [periplasm] <=> Arsenate [cytosol] + H+ [cytosol]. Arsenate reversible transport via symport (periplasm), no gene assigned.
- Arsenate [cytosol] + Sodium [periplasm] => Sodium [cytosol] + Arsenate [periplasm]. Arsenate transporter via sodium antiport (periplasm), encoded by WP_022660687.1.
- ATP [cytosol] + H2O [cytosol] + L-Cysteine [periplasm] => ADP [cytosol] + L-Cysteine [cytosol] + H+ [cytosol] + Phosphate [cytosol]. L-cysteine uptake via ABC system (periplasm) (EC 3.6.3.21), encoded by WP_022662097.1 and WP_022662099.1 and WP_051142043.1.
- L-Cysteine [cytosol] => L-Cysteine [periplasm]. L-cysteine export via facilitated transport, encoded by WP_022660310.1 or WP_022660844.1.
- H+ [cytosol] + Indole [cytosol] => H+ [periplasm] + Indole [periplasm]. Indole transport via proton symport, irreversible (periplasm), encoded by WP_081650476.1 or (WP_022660608.1 and WP_081650476.1) or (WP_022660608.1 and WP_022661950.1 and WP_081650476.1).
- H+ [periplasm] + Indole [periplasm] <=> H+ [cytosol] + Indole [cytosol]. Indole transport via proton symport, reversible (periplasm), no gene assigned.
- ATP [cytosol] + H2O [cytosol] + L-Lysine [periplasm] => ADP [cytosol] + H+ [cytosol] + L-Lysine [cytosol] + Phosphate [cytosol]. L-lysine transport via ABC system (periplasm) (EC 3.6.3.21), encoded by WP_022660445.1 and WP_051142043.1.
- L-Lysine [cytosol] + H+ [periplasm] => H+ [cytosol] + L-Lysine [periplasm]. L-lysine transport out via proton antiport (cytoplasm to periplasm), encoded by WP_022661203.1 or WP_027189324.1.
- ATP [cytosol] + H2O [cytosol] + L-Threonine [periplasm] => ADP [cytosol] + H+ [cytosol] + Phosphate [cytosol] + L-Threonine [cytosol]. L-threonine transport via ABC system (periplasm), encoded by (WP_022660925.1 and WP_022660926.1 and WP_022661180.1 and WP_022662502.1 and WP_022662504.1) or (WP_022660926.1 and WP_022661180.1 and WP_022662502.1 and WP_022662504.1 and WP_081650609.1) or (WP_022662501.1 and WP_022662502.1 and WP_022662504.1 and WP_022662505.1 and WP_081650609.1).
- L-Threonine [cytosol] + H+ [periplasm] => H+ [cytosol] + L-Threonine [periplasm]. L-threonine efflux transport via proton antiport (periplasm), encoded by WP_081650441.1 or WP_081650546.1.

Genes: WP_022662353.1, WP_081650536.1, WP_022660246.1, WP_022660247.1, WP_022662739.1, WP_027189246.1, WP_040368237.1, WP_022660445.1, WP_051142043.1, WP_022661203.1, WP_022660687.1, WP_022662984.1, WP_051142078.1, WP_022662097.1, WP_022662099.1, WP_022660310.1, WP_022660844.1, WP_022662462.1, WP_022663490.1, WP_022660443.1, WP_022660444.1, WP_022662172.1, WP_022660922.1, WP_022661249.1, WP_022661250.1, WP_022662501.1, WP_081650527.1, WP_022660925.1, WP_022660926.1, WP_022661180.1, WP_022662502.1, WP_022662504.1, WP_081650609.1, WP_022662505.1, WP_081650476.1, WP_022660608.1, WP_022661950.1, WP_022662609.1, WP_027189324.1, WP_022663262.1, WP_040368383.1, WP_022662742.1, WP_022662743.1, WP_022662744.1, WP_027189247.1, WP_081650441.1, WP_081650546.1

Subsystem: Transport, Inner Membrane